One subsystem of 319942.14 (emmamglass/ProbioticsAndWomensHealth), a genome-scale metabolic model of Staphylococcus croceilyticus: 8 reactions and 6 genes.
The model file names no subsystems; reactions are grouped by the subsystem or pathway that their identifiers have in BiGG, VMH, KEGG or MetaCyc, so a group may be only a fragment of its pathway.
Gene identifiers with a prefix, such as scar:DWB96_05920, appear to be sequence matches in KEGG and can belong to other species.

- NADP + Isocitrate → NADPH + CO2 + 2-Oxoglutarate in the cytosol. Isocitrate Dehydrogenase (Nadp+) (EC 1.1.1.42), encoded by scar:DWB96_05920.
- R-S-Glutathione + H2O ⇌ R-S-Cysteinylglycine + L-Glutamate in the cytosol. (5-Glutamyl)-peptide:amino-acid 5-glutamyltransferase (EC 2.3.2.2), encoded by sha:SH0535.
- H2O + GSH ⇌ L-Glutamate + Cys-Gly in the cytosol. Glutathione Gamma-Glutamylaminopeptidase (EC 2.3.2.2, 3.4.19.13), encoded by sha:SH0535.
- Cys-Gly + H2O ⇌ Glycine + L-Cysteine in the cytosol. L-cysteinylglycine dipeptidase (EC 3.4.11.1, 3.4.11.2, 3.4.11.23), encoded by shh:ShL2_01870 or roc:HF520_11365.
- R-S-Cysteinylglycine + H2O ⇌ R-S-Alanine + Glycine in the cytosol. Cytosol Aminopeptidase (EC 3.4.11.1, 3.4.11.2, 3.4.11.23), encoded by shh:ShL2_01870 or roc:HF520_11365.
- L-Amino acid + GSH ⇌ (5-L-Glutamyl)-L-amino acid + Cys-Gly in the cytosol. Glutathione:L-Amino-Acid 5-Glutamyltransferase (EC 2.3.2.2), encoded by sha:SH0535.
- Oxidized glutathione + NADPH + H+ ⇌ NADP + 2 GSH in the cytosol. Glutathione Reductase (Nadph) (EC 1.6.4.2, 1.8.1.7), encoded by llm:llmg_2331.
- H2O2 + 2 GSH → 2 H2O + Oxidized glutathione in the cytosol. GLUTATHIONE PEROXIDASE 6 (EC 1.11.1.9), encoded by shh:ShL2_01538.

Genes: scar:DWB96_05920, llm:llmg_2331, shh:ShL2_01870, roc:HF520_11365, sha:SH0535, shh:ShL2_01538

Subsystem: Glutathione metabolism